# Gap junction - Thamnophis sirtalis (common garter snake)
KEGG pathway tsr04540
Organism: Thamnophis sirtalis (common garter snake) (Eukaryotes > Animals > Reptiles > Squamata)
Projected from a reference pathway through KEGG orthologs, so not all of it need apply to this organism.
Class: Cellular Processes > Cellular community - eukaryotes

Gap junctions contain intercellular channels that allow direct communication between the cytosolic compartments of adjacent cells. Each gap junction channel is formed by docking of two 'hemichannels', each containing six connexins, contributed by each neighboring cell. These channels permit the direct transfer of small molecules including ions, amino acids, nucleotides, second messengers and other metabolites between adjacent cells. Gap junctional communication is essential for many physiological events, including embryonic development, electrical coupling, metabolic transport, apoptosis, and tissue homeostasis. Communication through Gap Junction is sensitive to a variety of stimuli, including changes in the level of intracellular Ca2+, pH, transjunctional applied voltage and phosphorylation/dephosphorylation processes. This figure represents the possible activation routes of different protein kinases involved in Cx43 and Cx36 phosphorylation.

Interactions and regulation (reference wiring, genes placed by orthology):
* LPAR1/106555676 [LPAR1] is linked to 1-Acyl-sn-glycerol 3-phosphate (relation type not given).
* LPAR1/106555676 [LPAR1] activates GNAI3/GNAI1/GNAI2.
* GNAI3/GNAI1/GNAI2 activates HRAS group (HRAS, KRAS, NRAS, 106538715 [KRAS]).
* HRAS group activates RAF1.
* RAF1 activates MAP2K1/MAP2K2.
* MAP2K1/MAP2K2 activates MAPK1/MAPK3.
* MAPK1/MAPK3 inhibits GJA1/GJD2 by phosphorylation.
* GJA1/GJD2 binds GJA1/GJD2 and TJP1.
* GJA1 binds GJA1.
* EGF group (EGF, PDGFB, PDGFC, PDGFD, 106555130 [EGF]) activates EGFR/PDGFRB.
* EGFR/PDGFRB activates GRB2 and SRC.
* GRB2 activates SOS2.
* SOS2 activates HRAS group.
* SRC activates MAP3K2.
* SRC acts indirectly on GJA1/GJD2.
* MAP3K2 activates MAP2K5.
* MAP2K5 activates MAPK7.
* MAPK7 inhibits GJA1/GJD2 by phosphorylation.
* CSNK1D activates GJA1 by phosphorylation.
* GJA1 binds TUBA1A group (TUBA1A, 106545766 [TUBA], 106556095 [TUBA], 106545017 [TUBA], 106540316 [TUBA], 106543324 [TUBA], 106546597 [TUBA], 106546601 [TUBA], 106550675 [TUBA]) and TUBB4A group (TUBB4A, TUBB4B, TUBB, TUBB6, TUBB1, TUBB3).
* ADRB1 is linked to L-Noradrenaline (relation type not given).
* ADRB1 activates GNAS.
* GNAS activates ADCY1 group (ADCY1, ADCY2, ADCY3, ADCY4, ADCY5, ADCY7, ADCY9, 106539925 [ADCY6], 106542281 [ADCY8]).
* ADCY1 group is linked to PRKACB/PRKACA via 3',5'-Cyclic AMP.
* PRKACB/PRKACA acts indirectly on GJA1/GJD2.
* CDK1 inhibits GJA1/GJD2 by phosphorylation.
* DRD1/106539019 [DRD1] is linked to Dopamine (relation type not given).
* DRD1/106539019 [DRD1] activates GNAS.
* HTR2B/HTR2C/HTR2A is linked to Serotonin (relation type not given).
* HTR2B/HTR2C/HTR2A activates GNA11/106555020 [GNAQ].
* GNA11/106555020 [GNAQ] activates PLCB2 group (PLCB2, PLCB1, PLCB4, PLCB3, 106550123 [PLCB]).
* PLCB2 group is linked to PRKCA/PRKCB/PRKCG via Diacylglycerol.
* PLCB2 group is linked to ITPR3 via D-myo-Inositol 1,4,5-trisphosphate.
* PRKCA/PRKCB/PRKCG acts indirectly on GJA1/GJD2.
* ITPR3 is linked to PRKCA/PRKCB/PRKCG via Calcium cation.
* GRM1/GRM5 is linked to L-Glutamate (relation type not given).
* GRM1/GRM5 activates GNA11/106555020 [GNAQ].
* GNAI3/GNAI1/GNAI2 inhibits ADCY1 group.
* GUCY1A2 group (GUCY1A2, GUCY1A1, GUCY1B1, 106549047 [GUCY1B], 106556501 [GUCY1B], 106539796 [GUCY1B]) is linked to PRKG2/106545902 [PRKG2] via 3',5'-Cyclic GMP.
* GUCY1A2 group is linked to Nitric oxide (relation type not given).
* PRKG2/106545902 [PRKG2] acts indirectly on GJA1/GJD2.

Genes:
* GJA1 (106543595): gap junction alpha-1 protein [K07372]
* GJD2 (106555093): gap junction delta-2 protein [K07373]
* LPAR1 (106544059): lysophosphatidic acid receptor 1 [K04289]
* 106555676: lysophosphatidic acid receptor 1 [K04289]
* GNAI3 (106556950): guanine nucleotide-binding protein G(k) subunit alpha [K04630]
* GNAI1 (106543690): guanine nucleotide-binding protein G(i) subunit alpha-1 [K04630]
* GNAI2 (106539143): guanine nucleotide-binding protein G(i) subunit alpha-2 [K04630]
* PDGFB (106544589): platelet-derived growth factor subunit B [K17386]
* PDGFC (106541330): platelet derived growth factor C/D [K05450]
* PDGFD (106551812): platelet-derived growth factor D [K05450]
* EGF (106554022): epidermal growth factor [K04357]
* 106555130: epidermal growth factor [K04357]
* PDGFRB (106547766): platelet-derived growth factor receptor beta [K05089; EC 2.7.10.1]
* EGFR (106539158): epidermal growth factor receptor [K04361; EC 2.7.10.1]
* GRB2 (106553913): growth factor receptor-bound protein 2 [K04364]
* SOS2 (106545945): son of sevenless homolog 2 [K03099]
* HRAS (106544570): GTPase HRas [K02833]
* KRAS (106556456): GTPase KRas [K07827]
* 106538715: GTPase KRas [K07827]
* NRAS (106556469): GTPase NRas [K07828]
* RAF1 (106542299): RAF proto-oncogene serine/threonine-protein kinase [K04366; EC 2.7.11.1]
* RAF1 (106541257): RAF proto-oncogene serine\/threonine-protein kinase-like [K04366; EC 2.7.11.1]
* MAP2K1 (106549118): dual specificity mitogen-activated protein kinase kinase 1 [K04368; EC 2.7.12.2]
* MAP2K2 (106555305): dual specificity mitogen-activated protein kinase kinase 2 [K04369; EC 2.7.12.2]
* MAPK1 (106554657): mitogen-activated protein kinase 1 [K04371; EC 2.7.11.24]
* MAPK3 (106539801): mitogen-activated protein kinase 1-like [K04371; EC 2.7.11.24]
* SRC (106551377): proto-oncogene tyrosine-protein kinase Src [K05704; EC 2.7.10.2]
* MAP3K2 (106548568): mitogen-activated protein kinase kinase kinase 2 [K04420; EC 2.7.11.25]
* MAP2K5 (106538564): dual specificity mitogen-activated protein kinase kinase 5 isoform X1 [K04463; EC 2.7.12.2]
* MAPK7 (106557409): mitogen-activated protein kinase 7 [K04464; EC 2.7.11.24]
* 106545766: tubulin alpha-1A chain [K07374]
* 106556095: tubulin alpha-3 chain [K07374]
* 106545017: tubulin alpha-8 chain-like [K07374]
* 106540316: tubulin alpha-4A chain [K07374]
* 106543324: tubulin alpha-8 chain [K07374]
* 106546597: tubulin alpha-1B chain-like [K07374]
* TUBA1A (106546598): tubulin alpha chain-like [K07374]
* 106546601: tubulin alpha-1C chain [K07374]
* 106550675: tubulin alpha-3 chain [K07374]
* TUBB4A (106553405): tubulin beta-4B chain-like [K07375]
* TUBB4B (106541969): tubulin beta-4B chain [K07375]
* TUBB (106553108): tubulin beta-7 chain [K07375]
* TUBB6 (106557274): tubulin beta-6 chain [K07375]
* TUBB1 (106546655): tubulin beta-6 chain [K07375]
* TUBB3 (106537622): tubulin beta-3 chain [K07375]
* CSNK1D (106546741): casein kinase I isoform delta isoform X1 [K08959; EC 2.7.11.1]
* CDK1 (106549230): cyclin-dependent kinase 1 [K02087; EC 2.7.11.22, 2.7.11.23]
* TJP1 (106549310): tight junction protein ZO-1 [K05701]
* ADRB1 (106545862): beta-1 adrenergic receptor [K04141]
* 106539019: D(1A) dopamine receptor-like [K04144]
* DRD1 (106539023): D(1A) dopamine receptor-like [K04144]
* GNAS (106537887): guanine nucleotide-binding protein G(s) subunit alpha isoform X1 [K04632]
* ADCY1 (106543976): adenylate cyclase type 1 [K08041; EC 4.6.1.1]
* ADCY2 (106545186): adenylate cyclase type 2-like isoform X1 [K08042; EC 4.6.1.1]
* ADCY3 (106555200): adenylate cyclase type 3 [K08043; EC 4.6.1.1]
* ADCY4 (106549385): adenylate cyclase type 4 [K08044; EC 4.6.1.1]
* ADCY5 (106553086): adenylate cyclase type 5 isoform X1 [K08045; EC 4.6.1.1]
* 106539925: adenylate cyclase type 6-like [K08046; EC 4.6.1.1]
* ADCY7 (106554339): adenylate cyclase type 7 [K08047; EC 4.6.1.1]
* 106542281: adenylate cyclase type 8 [K08048; EC 4.6.1.1]
* ADCY9 (106551564): adenylate cyclase type 9 [K08049; EC 4.6.1.1]
* PRKACB (106555867): cAMP-dependent protein kinase catalytic subunit beta isoform X1 [K04345; EC 2.7.11.11]
* PRKACA (106544707): cAMP-dependent protein kinase catalytic subunit alpha-like [K04345; EC 2.7.11.11]
* HTR2B (106553044): 5-hydroxytryptamine receptor 2B [K04157]
* HTR2C (106547938): 5-hydroxytryptamine receptor 2C-like [K04157]
* HTR2A (106543701): 5-hydroxytryptamine receptor 2A [K04157]
* GRM1 (106543622): metabotropic glutamate receptor 1 isoform X1 [K04603]
* GRM5 (106554628): metabotropic glutamate receptor 5 [K04604]
* GNA11 (106556348): guanine nucleotide-binding protein subunit alpha-11 [K04635]
* 106555020: guanine nucleotide-binding protein G(q) subunit alpha [K04634]
* PLCB2 (106544747): 1-phosphatidylinositol 4,5-bisphosphate phosphodiesterase beta-2 [K05858; EC 3.1.4.11]
* PLCB1 (106543825): phosphatidylinositol phospholipase C, beta [K05858; EC 3.1.4.11]
* 106550123: phosphatidylinositol phospholipase C, beta [K05858; EC 3.1.4.11]
* PLCB4 (106542534): 1-phosphatidylinositol 4,5-bisphosphate phosphodiesterase beta-4 [K05858; EC 3.1.4.11]
* PLCB3 (106553941): phosphatidylinositol phospholipase C, beta [K05858; EC 3.1.4.11]
* PLCB1 (106541049): 1-phosphatidylinositol 4,5-bisphosphate phosphodiesterase beta-1 [K05858; EC 3.1.4.11]
* ITPR3 (106541215): inositol 1,4,5-trisphosphate receptor type 3 [K04960]
* PRKCA (106538799): protein kinase C alpha type [K02677; EC 2.7.11.13]
* PRKCB (106544999): protein kinase C beta type [K19662; EC 2.7.11.13]
* PRKCG (106538053): protein kinase C gamma type [K19663; EC 2.7.11.13]
* GUCY1A2 (106555835): guanylate cyclase soluble subunit alpha-2 [K12318; EC 4.6.1.2]
* GUCY1A1 (106553741): guanylate cyclase soluble subunit alpha-3 [K12318; EC 4.6.1.2]
* 106549047: guanylate cyclase soluble subunit beta-2-like [K12319; EC 4.6.1.2]
* 106556501: guanylate cyclase soluble subunit beta-2-like [K12319; EC 4.6.1.2]
* 106539796: guanylate cyclase soluble subunit beta-2-like [K12319; EC 4.6.1.2]
* GUCY1B1 (106539263): guanylate cyclase soluble subunit beta-1 [K12319; EC 4.6.1.2]
* PRKG2 (106547680): cGMP-dependent protein kinase 2 [K19477; EC 2.7.11.12]
* 106545902: cGMP-dependent protein kinase 2-like [K19477; EC 2.7.11.12]

Compounds on the reference map, across all species:
L-Glutamate; Calcium cation; Diacylglycerol; Nitric oxide; L-Noradrenaline; 3',5'-Cyclic AMP; 1-Acyl-sn-glycerol 3-phosphate; Serotonin; 3',5'-Cyclic GMP; D-myo-Inositol 1,4,5-trisphosphate; Dopamine

Related pathways:
* MAPK signaling pathway; Calcium signaling pathway; Cytokine-cytokine receptor interaction; Phosphatidylinositol signaling system; Neuroactive ligand-receptor interaction
